# Fatty acid biosynthesis - Hahella sp. KA22
KEGG pathway hahe00061
Organism: Hahella sp. KA22 (Prokaryotes > Bacteria > other Gammaproteobacteria > Hahella)
Projected from a reference pathway through KEGG orthologs, so not all of it need apply to this organism.
Only part of this genome's gene assignments is listed here.
Class: Metabolism > Lipid metabolism

Fatty acid biosynthesis, elongation (module M00083, complete in this genome):
Step 1: Acetyl-[acyl-carrier protein] + Malonyl-[acyl-carrier protein] => Acetoacetyl-[acp]. Reaction R04355.
Step 2: Acetoacetyl-[acp] <=> (3R)-3-Hydroxybutanoyl-[acyl-carrier protein]. (3R)-3-Hydroxybutanoyl-[acyl-carrier protein] + NADP+ <=> Acetoacetyl-[acp] + NADPH + H+ (R04533, EC 1.1.1.100). Catalysed by 3-oxoacyl-[acyl-carrier protein] reductase: ENC22_07305, ENC22_09715, ENC22_16145.
Step 3: (3R)-3-Hydroxybutanoyl-[acyl-carrier protein] <=> But-2-enoyl-[acyl-carrier protein]. (3R)-3-Hydroxybutanoyl-[acyl-carrier protein] <=> But-2-enoyl-[acyl-carrier protein] + H2O (R04428, EC 4.2.1.59). Catalysed by 3-hydroxyacyl-[acyl-carrier-protein] dehydratase: fabZ (ENC22_06850).
Step 4: But-2-enoyl-[acyl-carrier protein] <=> Butyryl-[acp]. Reaction R04429 or R04430.
Step 5: Butyryl-[acp] + Malonyl-[acyl-carrier protein] => 3-Oxohexanoyl-[acp]. Reaction R04952.
Step 6: 3-Oxohexanoyl-[acp] <=> (3R)-3-Hydroxyhexanoyl-[acyl-carrier protein]. (3R)-3-Hydroxyhexanoyl-[acyl-carrier protein] + NADP+ <=> 3-Oxohexanoyl-[acp] + NADPH + H+ (R04953, EC 1.1.1.100). Catalysed by 3-oxoacyl-[acyl-carrier protein] reductase: ENC22_07305, ENC22_09715, ENC22_16145.
Step 7: (3R)-3-Hydroxyhexanoyl-[acyl-carrier protein] <=> trans-Hex-2-enoyl-[acp]. (3R)-3-Hydroxyhexanoyl-[acyl-carrier protein] <=> trans-Hex-2-enoyl-[acp] + H2O (R04954, EC 4.2.1.59). Catalysed by 3-hydroxyacyl-[acyl-carrier-protein] dehydratase: fabZ.
Step 8: trans-Hex-2-enoyl-[acp] <=> Hexanoyl-[acp]. Reaction R04955 or R04956.
Step 9: Hexanoyl-[acp] + Malonyl-[acyl-carrier protein] => 3-Oxooctanoyl-[acp]. Reaction R04957.
Step 10: 3-Oxooctanoyl-[acp] <=> (3R)-3-Hydroxyoctanoyl-[acyl-carrier protein]. (3R)-3-Hydroxyoctanoyl-[acyl-carrier protein] + NADP+ <=> 3-Oxooctanoyl-[acp] + NADPH + H+ (R04536, EC 1.1.1.100). Catalysed by 3-oxoacyl-[acyl-carrier protein] reductase: ENC22_07305, ENC22_09715, ENC22_16145.
Step 11: (3R)-3-Hydroxyoctanoyl-[acyl-carrier protein] <=> trans-Oct-2-enoyl-[acp]. (3R)-3-Hydroxyoctanoyl-[acyl-carrier protein] <=> trans-Oct-2-enoyl-[acp] + H2O (R04537, EC 4.2.1.59). Catalysed by 3-hydroxyacyl-[acyl-carrier-protein] dehydratase: fabZ.
Step 12: trans-Oct-2-enoyl-[acp] <=> Octanoyl-[acp]. Reaction R04958 or R04959.
Step 13: Octanoyl-[acp] + Malonyl-[acyl-carrier protein] => 3-Oxodecanoyl-[acp]. Reaction R04960.
Step 14: 3-Oxodecanoyl-[acp] <=> (3R)-3-Hydroxydecanoyl-[acyl-carrier protein]. (3R)-3-Hydroxydecanoyl-[acyl-carrier protein] + NADP+ <=> 3-Oxodecanoyl-[acp] + NADPH (R04534, EC 1.1.1.100). Catalysed by 3-oxoacyl-[acyl-carrier protein] reductase: ENC22_07305, ENC22_09715, ENC22_16145.
Step 15: (3R)-3-Hydroxydecanoyl-[acyl-carrier protein] <=> trans-Dec-2-enoyl-[acp]. (3R)-3-Hydroxydecanoyl-[acyl-carrier protein] <=> trans-Dec-2-enoyl-[acp] + H2O (R04535, EC 4.2.1.59). Catalysed by 3-hydroxyacyl-[acyl-carrier-protein] dehydratase: fabZ.
Step 16: trans-Dec-2-enoyl-[acp] <=> Decanoyl-[acp]. Reaction R04961 or R04962.
Step 17: Decanoyl-[acp] + Malonyl-[acyl-carrier protein] => 3-Oxododecanoyl-[acp]. Reaction R04963.
Step 18: 3-Oxododecanoyl-[acp] <=> (3R)-3-Hydroxydodecanoyl-[acyl-carrier protein]. (3R)-3-Hydroxydodecanoyl-[acyl-carrier protein] + NADP+ <=> 3-Oxododecanoyl-[acp] + NADPH + H+ (R04964, EC 1.1.1.100). Catalysed by 3-oxoacyl-[acyl-carrier protein] reductase: ENC22_07305, ENC22_09715, ENC22_16145.
Step 19: (3R)-3-Hydroxydodecanoyl-[acyl-carrier protein] <=> trans-Dodec-2-enoyl-[acp]. (3R)-3-Hydroxydodecanoyl-[acyl-carrier protein] <=> trans-Dodec-2-enoyl-[acp] + H2O (R04965, EC 4.2.1.59). Catalysed by 3-hydroxyacyl-[acyl-carrier-protein] dehydratase: fabZ.
Step 20: trans-Dodec-2-enoyl-[acp] <=> Dodecanoyl-[acyl-carrier protein]. Reaction R04724 or R04725.
Step 21: Dodecanoyl-[acyl-carrier protein] + Malonyl-[acyl-carrier protein] => 3-Oxotetradecanoyl-[acp]. Reaction R04726.
Step 22: 3-Oxotetradecanoyl-[acp] <=> (3R)-3-Hydroxytetradecanoyl-[acyl-carrier protein]. (3R)-3-Hydroxytetradecanoyl-[acyl-carrier protein] + NADP+ <=> 3-Oxotetradecanoyl-[acp] + NADPH + H+ (R04566, EC 1.1.1.100). Catalysed by 3-oxoacyl-[acyl-carrier protein] reductase: ENC22_07305, ENC22_09715, ENC22_16145.
Step 23: (3R)-3-Hydroxytetradecanoyl-[acyl-carrier protein] <=> trans-Tetradec-2-enoyl-[acp]. (3R)-3-Hydroxytetradecanoyl-[acyl-carrier protein] <=> trans-Tetradec-2-enoyl-[acp] + H2O (R04568, EC 4.2.1.59). Catalysed by 3-hydroxyacyl-[acyl-carrier-protein] dehydratase: fabZ.
Step 24: trans-Tetradec-2-enoyl-[acp] <=> Tetradecanoyl-[acp]. Reaction R04966 or R04967.
Step 25: Tetradecanoyl-[acp] + Malonyl-[acyl-carrier protein] => 3-Oxohexadecanoyl-[acp]. Reaction R04968.
Step 26: 3-Oxohexadecanoyl-[acp] <=> (3R)-3-Hydroxypalmitoyl-[acyl-carrier protein]. (3R)-3-Hydroxypalmitoyl-[acyl-carrier protein] + NADP+ <=> 3-Oxohexadecanoyl-[acp] + NADPH + H+ (R04543, EC 1.1.1.100). Catalysed by 3-oxoacyl-[acyl-carrier protein] reductase: ENC22_07305, ENC22_09715, ENC22_16145.
Step 27: (3R)-3-Hydroxypalmitoyl-[acyl-carrier protein] <=> trans-Hexadec-2-enoyl-[acp]. (3R)-3-Hydroxypalmitoyl-[acyl-carrier protein] <=> trans-Hexadec-2-enoyl-[acp] + H2O (R04544, EC 4.2.1.59). Catalysed by 3-hydroxyacyl-[acyl-carrier-protein] dehydratase: fabZ.
Step 28: trans-Hexadec-2-enoyl-[acp] <=> Hexadecanoyl-[acp]. Reaction R04969 or R04970.

Further reactions:
  Acetyl-CoA <=> Malonyl-CoA. ATP + Acetyl-CoA + HCO3- <=> ADP + Orthophosphate + Malonyl-CoA (R00742, EC 6.4.1.2). Catalysed by acetyl-CoA carboxylase, biotin carboxylase subunit: accC (ENC22_25860); acetyl-CoA carboxylase carboxyl transferase subunit alpha: accA (ENC22_21475).
  Hexadecanoic acid => Palmitoyl-CoA. ATP + Hexadecanoic acid + CoA <=> AMP + Palmitoyl-CoA + Diphosphate (R01280, EC 6.2.1.3). Catalysed by long-chain-fatty-acid---CoA ligase: ENC22_08435, ENC22_18365, ENC22_19970, ENC22_26585.
  3-Oxoacyl-[acyl-carrier protein] <=> (3R)-3-Hydroxyacyl-[acyl-carrier protein]. (3R)-3-Hydroxyacyl-[acyl-carrier protein] + NADP+ <=> 3-Oxoacyl-[acyl-carrier protein] + NADPH + H+ (R02767, EC 1.1.1.100). Catalysed by 3-oxoacyl-[acyl-carrier protein] reductase: ENC22_07305, ENC22_09715, ENC22_16145.
  (3R)-3-Hydroxyacyl-[acyl-carrier protein] <=> trans-2,3-Dehydroacyl-[acyl-carrier protein]. (3R)-3-Hydroxyacyl-[acyl-carrier protein] <=> trans-2,3-Dehydroacyl-[acyl-carrier protein] + H2O (R10208, EC 4.2.1.59). Catalysed by 3-hydroxyacyl-[acyl-carrier-protein] dehydratase: fabZ.
  3-Oxostearoyl-[acp] <=> (3R)-3-Hydroxyoctadecanoyl-[acyl-carrier protein]. 3-Oxostearoyl-[acp] + NADPH + H+ <=> (3R)-3-Hydroxyoctadecanoyl-[acyl-carrier protein] + NADP+ (R07763, EC 1.1.1.100). Catalysed by 3-oxoacyl-[acyl-carrier protein] reductase: ENC22_07305, ENC22_09715, ENC22_16145.
  (3R)-3-Hydroxyoctadecanoyl-[acyl-carrier protein] <=> (2E)-Octadecenoyl-[acp]. (3R)-3-Hydroxyoctadecanoyl-[acyl-carrier protein] <=> (2E)-Octadecenoyl-[acp] + H2O (R07764, EC 2.3.1.-, 4.2.1.-). Catalysed by 3-hydroxyacyl-[acyl-carrier-protein] dehydratase: fabZ.
  Long-chain fatty acid => Long-chain acyl-CoA. ATP + Long-chain fatty acid + CoA <=> AMP + Diphosphate + Long-chain acyl-CoA (R00390, EC 6.2.1.3). Catalysed by long-chain-fatty-acid---CoA ligase: ENC22_08435, ENC22_18365, ENC22_19970, ENC22_26585.

Modules complete in this genome:
  beta-Oxidation, acyl-CoA synthesis (M00086)
  Fatty acid biosynthesis, elongation (M00083)
